DNA replication in Peptostreptococcus russellii

Class: Genetic information processing. Proteins placed by automatic annotation (unreviewed entries).

Member: ribonucleoside-diphosphate reductase (EC 1.17.4.1). Genes: SAMN05216454_103151 (A0A1H8GC41), SAMN05216454_103150 (A0A1H8GCP5), UF10_01280 (A0A2P7Q279), UF10_01285 (A0A2P7Q2A0)
  a 2'-deoxyribonucleoside 5'-diphosphate + [thioredoxin]-disulfide + H2O = a ribonucleoside 5'-diphosphate + [thioredoxin]-dithiol [RHEA:23252]
